Organism: Davidia involucrata
Source: MapMan bin assignment (PLAZA 5.0)

Genes assigned to this bin (2):
- Dinv30524
- Dinv38057

MapMan bin: Protein biosynthesis > mRNA quality control > Exon Junction complex (EJC) > core components > component CASC3
Identifier: 17.3.1.1.4
Parent bin: Protein biosynthesis > mRNA quality control > Exon Junction complex (EJC) > core components
